ADP-L-glycero-beta-D-manno-heptose biosynthesis in Acidobacterium capsulatum ATCC 51196

Class: Nucleotide-sugar biosynthesis. Proteins placed by automatic annotation (unreviewed entries).

Sub-pathway: ADP-L-glycero-beta-D-manno-heptose from D-glycero-beta-D-manno-heptose 7-phosphate
Step 3 of 4: D-glycero-beta-D-manno-heptose 1-phosphate adenylyltransferase (EC 2.7.7.70); D-glycero-beta-D-manno-heptose-7-phosphate kinase (EC 2.7.1.167). Genes: rfaE (ACP_0744, C1F283)
  D-glycero-beta-D-manno-heptose 1-phosphate + ATP + H(+) = ADP-D-glycero-beta-D-manno-heptose + diphosphate [RHEA:27465]
  D-glycero-beta-D-manno-heptose 7-phosphate + ATP = D-glycero-beta-D-manno-heptose 1,7-bisphosphate + ADP + H(+) [RHEA:27473]
